# Sphingolipid metabolism - Arcticibacterium luteifluviistationis
KEGG pathway als00600
Organism: Arcticibacterium luteifluviistationis (Prokaryotes > Bacteria > Bacteroidota > Arcticibacterium)
The steps and any description are KEGG's general ones. This genome's genes are matched to them by orthology.
Class: Metabolism > Lipid metabolism

[Reactions]
Digalactosylceramide => Galactosylceramide. Digalactosylceramide + H2O <=> Galactosylceramide + D-Galactose (R04019, EC 3.2.1.22). Catalysed by alpha-galactosidase: DJ013_19080.
Sulfatide => Galactosylceramide. Sulfatide + H2O <=> Galactosylceramide + Sulfate (R04856, EC 3.1.6.8). Catalysed by arylsulfatase A: DJ013_00215, DJ013_05530, DJ013_14740.
Lactosylceramide => Glucosylceramide. Lactosylceramide + H2O <=> Glucosylceramide + D-Galactose (R03355, EC 3.2.1.23). Catalysed by beta-galactosidase: DJ013_09070.
Lactosylceramide sulfate => Lactosylceramide. Lactosylceramide sulfate + H2O <=> Lactosylceramide + Sulfate (R12961, EC 3.1.6.8). Catalysed by arylsulfatase A: DJ013_00215, DJ013_05530, DJ013_14740.
Gangliotriaosylceramide-II3 sulfate => Lactosylceramide sulfate. Gangliotriaosylceramide-II3 sulfate + H2O <=> Lactosylceramide sulfate + N-Acetyl-D-galactosamine (R12963, EC 3.2.1.52). Catalysed by hexosaminidase: DJ013_11715, DJ013_12530, DJ013_14180.
GM4 => Galactosylceramide. Galactosylceramide + N-Acetylneuraminate <=> GM4 + H2O (R04018, EC 3.2.1.18). Catalysed by sialidase-1: DJ013_03255.
Globoside => alpha-D-Galactosyl-(1->4)-beta-D-galactosyl-(1->4)-beta-D-glucosyl-(1<->1)-ceramide. alpha-D-Galactosyl-(1->4)-beta-D-galactosyl-(1->4)-beta-D-glucosyl-(1<->1)-ceramide + N-Acetyl-D-galactosamine <=> Globoside + H2O (R04184, EC 3.2.1.52). Catalysed by hexosaminidase: DJ013_11715, DJ013_12530, DJ013_14180.
alpha-D-Galactosyl-(1->4)-beta-D-galactosyl-(1->4)-beta-D-glucosyl-(1<->1)-ceramide => Lactosylceramide. alpha-D-Galactosyl-(1->4)-beta-D-galactosyl-(1->4)-beta-D-glucosyl-(1<->1)-ceramide + H2O <=> D-Galactose + Lactosylceramide (R03618, EC 3.2.1.22). Catalysed by alpha-galactosidase: DJ013_19080.
N-Acetyl-D-galactosaminyl-(N-acetylneuraminyl)-D-galactosyl-D-glucosylceramide => GM3. N-Acetyl-D-galactosaminyl-(N-acetylneuraminyl)-D-galactosyl-D-glucosylceramide + H2O <=> GM3 + N-Acetyl-D-galactosamine (R04586, EC 3.2.1.52). Catalysed by hexosaminidase: DJ013_11715, DJ013_12530, DJ013_14180.
GM3 => Lactosylceramide. Lactosylceramide + N-Acetylneuraminate <=> GM3 + H2O (R03491, EC 3.2.1.18). Catalysed by sialidase-1: DJ013_03255.
GA2 => Lactosylceramide. GA2 + H2O <=> Lactosylceramide + N-Acetyl-D-galactosamine (R03492, EC 3.2.1.52). Catalysed by hexosaminidase: DJ013_11715, DJ013_12530, DJ013_14180.
